Glycerolipid metabolism - Lawsonella clevelandensis
KEGG pathway cbq00561
Organism: Lawsonella clevelandensis (Prokaryotes > Bacteria > Actinomycetota > Lawsonella)
Genes are placed on KEGG's reference pathway by orthology. The organism may not use every step.
Class: Metabolism > Lipid metabolism

Reactions:
* 1,2-Diacyl-sn-glycerol => Triacylglycerol. Triacylglycerol + CoA <=> 1,2-Diacyl-sn-glycerol + Acyl-CoA (R02251, EC 2.3.1.20). Catalysed by diacylglycerol O-acyltransferase / trehalose O-mycolyltransferase / mycolyltransferase Ag85: AL705_04165.
* Glycerol => sn-Glycerol 3-phosphate. ATP + Glycerol <=> ADP + sn-Glycerol 3-phosphate (R00847, EC 2.7.1.30). Catalysed by glycerol kinase: glpK (AL705_04255), glpK (AL705_06345).
* Digalactosyl-diacylglycerol => 1,2-Diacyl-3-beta-D-galactosyl-sn-glycerol. Digalactosyl-diacylglycerol + H2O <=> 1,2-Diacyl-3-beta-D-galactosyl-sn-glycerol + D-Galactose (R04470, EC 3.2.1.22). Catalysed by alpha-galactosidase: AL705_06755.
* 1,2-Diacyl-sn-glycerol => 1,2-Diacyl-3-alpha-D-glucosyl-sn-glycerol. UDP-glucose + 1,2-Diacyl-sn-glycerol <=> UDP + 1,2-Diacyl-3-alpha-D-glucosyl-sn-glycerol (R10850, EC 2.4.1.337). Catalysed by 1,2-diacylglycerol 3-alpha-glucosyltransferase: AL705_02505.
